MapMan bin: Protein homeostasis > protein quality control > mitochondrial Hsp70 chaperone system
Species: Vaccinium macrocarpon
Database: MapMan bin assignment (PLAZA 5.0)
Identifier: 19.1.3
Parent bin: Protein homeostasis > protein quality control
Child terms with annotated genes: Protein homeostasis > protein quality control > mitochondrial Hsp70 chaperone system > chaperone (mtHsc70) (2); Protein homeostasis > protein quality control > mitochondrial Hsp70 chaperone system > co-chaperone (Hsp40) (2); Protein homeostasis > protein quality control > mitochondrial Hsp70 chaperone system > nucleotide exchange factor (MGE) (5)

Protein homeostasis > protein quality control > mitochondrial Hsp70 chaperone system > chaperone (mtHsc70) (2):
vmacro19597 vmacro23358

Protein homeostasis > protein quality control > mitochondrial Hsp70 chaperone system > co-chaperone (Hsp40) (2):
- vmacro04693
- vmacro13646

Protein homeostasis > protein quality control > mitochondrial Hsp70 chaperone system > nucleotide exchange factor (MGE) (5):
vmacro04673 vmacro09692 vmacro15260 vmacro22309 vmacro22312
